Organism: Bifidobacterium breve 689b
Source: Bifidobacterium_breve_689b_PGDB PathoLogic 1.0 (computationally predicted pathway/genome database)

Steps:
1. L-methionine => methanethiol + (2Z)-2-aminobut-2-enoate + H+
   part of the overall reaction L-methionine + H2O => methanethiol + 2-oxobutanoate + ammonium
   enzyme: L-methionine gamma-lyase, encoded by mgl (KFKCNJGC_00858), mdeA (KFKCNJGC_00661)
2. (2Z)-2-aminobut-2-enoate => 2-iminobutanoate (spontaneous)
   part of the overall reaction L-methionine + H2O => methanethiol + 2-oxobutanoate + ammonium
   enzyme: L-methionine gamma-lyase, encoded by mgl (KFKCNJGC_00858), mdeA (KFKCNJGC_00661)
3. 2-iminobutanoate + H2O + H+ => 2-oxobutanoate + ammonium (EC 3.5.99.10; spontaneous)
   enzyme: 2-iminobutanoate/2-iminopropanoate deaminase, encoded by yabJ (KFKCNJGC_00336)

Genes (3): mgl, mdeA, yabJ

Pathway name: L-methionine degradation II

Identifier: PWY-701
Pathway class: L-methionine Degradation
Evidence: computational
